Organism: Mus musculus (translated from human by orthology)

Regulation collected from pathway and interaction resources:
Ar (Androgen receptor) regulates transcription of [this gene product] [HTRIdb; PMID 20610535]
Foxp3 (Forkhead box protein P3) regulates transcription of [this gene product] [HTRIdb; PMID 20554955]

Target: Sntn
Identifier: Q8C9X1
Protein name: Sentan